2792979.9 (emmamglass/bacterialvaginosis_interactions): Glycerophospholipid metabolism
Organism: Gardnerella swidsinskii
8 reactions and 7 genes.
The model file names no subsystems; reactions are grouped by the subsystem or pathway that their identifiers have in BiGG, VMH, KEGG or MetaCyc, so a group may be only a fragment of its pathway.
Identifiers like gva:HMPREF0424_0805 are KEGG genes, often of other species, which seem to stand in for this genome's matching genes.

1. CTP:phosphatidate cytidyltransferase (rxn06043_c), EC 2.7.7.41
   CTP + 1,2-diacyl-sn-glycerol 3-phosphate <-> PPi + CDP-diacylglycerol  (cytosol)
   Genes: gva:HMPREF0424_0805

2. Cdp-Diacylglycerol:Phosphatidylglycerol 3-Phosphatidyltransferase (rxn06081_c), EC 2.7.8.-
   CDP-diacylglycerol + Phosphatidylglycerol <-> Cardiolipin + CMP + H+  (cytosol)
   Genes: gva:HMPREF0424_0802

3. cardiolipin synthase (rxn07267_c), EC 2.7.8.-
   2 Phosphatidylglycerol <-> Glycerol + Cardiolipin  (cytosol)
   Genes: xph:XppCFBP6546_13635

4. CDPdiacylglycerol:sn-glycerol-3-phosphate 3-phosphatidyltransferase (rxn06045_c), EC 2.7.8.5
   Glycerol-3-phosphate + CDP-diacylglycerol <-> Phosphatidylglycerophosphate + CMP + H+  (cytosol)
   Genes: gva:HMPREF0424_0840 or gva:HMPREF0424_1023

5. 1.1.1.8-RXN (rxn37873_c), EC 1.1.1.94
   Glycerol-3-phosphate + NAD <-> NADH + H+ + Glycerone-phosphate  (cytosol)
   Genes: gva:HMPREF0424_1234

6. Glycerol-3-Phosphate Dehydrogenase (Nad(P)+)-(Nadp) (rxn31786_c), EC 1.1.1.94
   NADP + Glycerol-3-phosphate <-> NADPH + H+ + Glycerone-phosphate  (cytosol)
   Genes: gva:HMPREF0424_1234

7. Phsophatidyl-L-serine carboxy-lyase (rxn06090_c), EC 4.1.1.65
   ps_BS + H+ <-> Phosphatidylethanolamine + CO2  (cytosol)
   Genes: tts:Ththe16_1193

8. CTP:sn-glycerol-3-phosphate cytidylyltransferase (rxn00621_c), EC 2.7.7.39
   CTP + Glycerol-3-phosphate <-> PPi + CDPglycerol  (cytosol)